cyanatedegradation in Solanum lycopersicum
Subsystem of PlantCoreMetabolism v2.0.0 (sshameer/Vallarino_et_al_2021), a genome-scale metabolic model of Solanum lycopersicum. It holds 3 reactions.

reaction | equation | compartment | EC | gene rule | PMID
RXN0-5224:NIL | H2O + CARBON-DIOXIDE ⇌ H2CO3 + H+ | cytoplasm | 4.2.1.1 | - | -
RXN0-5224:NIL | CARBON-DIOXIDE + H2O ⇌ H2CO3 + H+ | plastid | 4.2.1.1 | - | -
RXN0-5224:NIL | H2O + CARBON-DIOXIDE ⇌ H2CO3 + H+ | mitochondrion | 4.2.1.1 | - | -